DTDP-L-rhamnose biosynthesis in Buttiauxella warmboldiae

Class: Carbohydrate biosynthesis. Proteins placed by automatic annotation (unreviewed entries).

Member: dTDP-4-dehydrorhamnose 3,5-epimerase (EC 5.1.3.13). Genes: rfbC (EHN07_10090, A0A3N5DHL8)
  dTDP-4-dehydro-6-deoxy-alpha-D-glucose = dTDP-4-dehydro-beta-L-rhamnose [RHEA:16969]
Member: dTDP-4-dehydrorhamnose reductase (EC 1.1.1.133). Genes: EHN07_10100 (A0A3N5DR75)
  dTDP-beta-L-rhamnose + NADP(+) = dTDP-4-dehydro-beta-L-rhamnose + NADPH + H(+) [RHEA:21796]
